Alanine, aspartate and glutamate metabolism in unclassified Collinsella (metagenomic species pangenome msp_1159)
Subsystem of Gut microbiome atlas model msp_1159, a genome-scale metabolic model of unclassified Collinsella (metagenomic species pangenome msp_1159). It holds 11 reactions.
The model file names no subsystems; reactions are grouped by the subsystem or pathway that their identifiers have in BiGG, VMH, KEGG or MetaCyc, so a group may be only a fragment of its pathway.

1. L-Glutamate:NADP+ oxidoreductase (deaminating), EC 1.4.1.3, 1.4.1.4
   NADPH + NH3 + 2-Oxoglutarate + H+ => H2O + NADP + L-Glutamate  (cytosol)

2. L-Glutamate:ammonia ligase (ADP-forming), EC 6.3.1.2
   ATP + NH3 + L-Glutamate => ADP + Phosphate + L-Glutamine + H+  (cytosol)

3. L-Glutamate:NADP+ oxidoreductase (transaminating), EC 1.4.1.13
   NADPH + 2-Oxoglutarate + L-Glutamine + H+ => NADP + 2 L-Glutamate  (cytosol)

4. L-Alanine:2-oxoglutarate aminotransferase, EC 2.6.1.2
   2-Oxoglutarate + L-Alanine <=> Pyruvate + L-Glutamate  (cytosol)

5. L-Aspartate:2-oxoglutarate aminotransferase, EC 2.6.1.1
   2-Oxoglutarate + L-Aspartate <=> L-Glutamate + Oxaloacetate  (cytosol)

6. L-Glutamine amidohydrolase, EC 3.5.1.2, 3.5.1.38, 6.3.5.5
   H2O + L-Glutamine => NH3 + L-Glutamate  (cytosol)

7. L-aspartate:L-glutamine amido-ligase (AMP-forming), EC 6.3.5.4
   H2O + ATP + L-Aspartate + L-Glutamine => PPi + AMP + L-Glutamate + L-Asparagine  (cytosol)

8. L-Asparagine amidohydrolase, EC 3.5.1.1, 3.5.1.38
   H2O + L-Asparagine => NH3 + L-Aspartate  (cytosol)

9. L-Citrulline:L-aspartate ligase (AMP-forming), EC 6.3.4.5
   ATP + L-Aspartate + Citrulline <=> PPi + AMP + L-Argininosuccinate  (cytosol)

10. N-(L-Argininosuccinate) arginie-lyase, EC 4.3.2.1
   L-Argininosuccinate => L-Arginine + Fumarate  (cytosol)

11. L-Glutamine:D-fructose-6-phosphate aminotransferase (hexose, EC 2.6.1.16
   L-Glutamine + D-fructose-6-phosphate => L-Glutamate + D-Glucosamine phosphate  (cytosol)